IgSF CAM signaling - Oreochromis niloticus (Nile tilapia) (part 1 of 2)
KEGG pathway onl04517
Organism: Oreochromis niloticus (Nile tilapia) (Eukaryotes > Animals > Fishes > other Teleostei)
Derived from the reference map by orthology, which does not show that the pathway is active here.

Interactions and regulation (reference wiring, genes placed by orthology)
Key: -> activation, -| inhibition, => induced expression, =| repressed expression, --- binding, -+- dissociation, ..> indirect effect, -/- lost interaction, ... state change.
ank3a/100703272 [ANK3] --- sptbn4b group (sptbn4b, sptbn4a, sptan1, sptbn2, 100711069 [SPTBN1_4_5])
f11r.1 --- f11r.1
f11r.1 -> afdna/afdnb; rapgef6/rapgef2b; the complex of pard3ab/pard3 + pard6a/pard6b/pard6gb + prkci; tjp1b/tjp1a/tjp2a
rapgef6/rapgef2b -> rap1aa/rap1b/100692376 [RAP1A]
afdna/afdnb -> rap1aa/rap1b/100692376 [RAP1A]
ezra/ezrb --- actb2 group (actb2, 100534412 [ACTB_G1], 100694183 [ACTB_G1], 100694447 [ACTB_G1], 100704245 [ACTB_G1])
dcc -> ptk2aa/ptk2; nck1b; pak1; plcg1/plcg2/100711065 [PLCG1]
ptk2aa/ptk2 -> fynb group (fynb, fyna, src, 100690332 [SRC])
fynb group -> rhoca group (rhoca, rhoaa, rhoab, 100693083 [RHOA], 100696538 [RHOA], 100710477 [RHOA])
plcg1/plcg2/100711065 [PLCG1] -> D-myo-Inositol 1,4,5-trisphosphate
pak1 -> cdc42 group (cdc42, cdc42l, 100696557 [CDC42], 100697482 [CDC42], 100705174 [CDC42], 100705444 [CDC42], 100705703 [CDC42], 106096466 [CDC42], 109196582 [CDC42]); rac1a group (rac1a, 100696401 [RAC1], 100696834 [RAC1], 100697553 [RAC1], 106096418 [RAC1])
nck1b -> cdc42 group; rac1a group
src/100690332 [SRC] -> dcc (phosphorylation)
dcc -> ptpn11a/ptpn11b
ptk2aa/ptk2 -> dcc (phosphorylation)
itga5 group (itga5, itgb3b, 100696606 [ITGA5], 100699105 [ITGB3]) --- f11r.1
100708169 [ITGAL] group (100708169 [ITGAL], 100708437 [ITGAL], 109202376 [ITGAL], 100703476 [ITGB2], 109194284 [ITGB2]) --- f11r.1
jam2b group (jam2b, jam2a, jam3a, jam3b) --- jam2b/jam2a
jam2b/jam2a -> the complex of pard3ab/pard3 + pard6a/pard6b/pard6gb + prkci; tjp1b/tjp1a/tjp2a
itga4/itgb1a/100692535 [ITGB1] --- jam2b/jam2a
jam2b group --- jam3a/jam3b
jam3a/jam3b -> the complex of pard3ab/pard3 + pard6a/pard6b/pard6gb + prkci; tjp1b/tjp1a/tjp2a
cxadr group (cxadr, vsig8b, vsig8a, 102079310 [CXADR], 102080507 [CXADR], 109197901 [CXADR], 109200285 [CXADR]) --- jam3a/jam3b
100694924 [ITGAM] group (100694924 [ITGAM], 100695195 [ITGAM], 100706614 [ITGAM], 100706709 [ITGAM], 100707242 [ITGAM], 100708312 [ITGAM], 100708582 [ITGAM], 100708851 [ITGAM], 100709123 [ITGAM], 100709660 [ITGAM], 100709934 [ITGAM], 102080873 [ITGAM], 102081848 [ITGAM], 102082286 [ITGAM], 106098356 [ITGAM], 109203257 [ITGAM], 100703476 [ITGB2], 109194284 [ITGB2]) --- jam3a/jam3b
l1cama/100712012 [L1CAM] --- l1cama/100712012 [L1CAM]
l1cama/100712012 [L1CAM] -> kdr; fgfr1a group (fgfr1a, 100707841 [FGFR1], 100708380 [FGFR1], si:ch211-167j9.5); the complex of nrp1a/100699123 [NRP1] + plxna4/100695575 [PLXNA]; ank3a/100703272 [ANK3]; ezra/ezrb
cntn1b/cntn1a/cntn2 --- l1cama/100712012 [L1CAM]
gldn --- nfascb/nfasca
nfascb/nfasca -> ank3a/100703272 [ANK3]; ezra/ezrb
slit1a/slit2 --- robo1/robo2/100701748 [ROBO2]
robo1/robo2/100701748 [ROBO2] -> srgap3/100696098 [SRGAP]/100709810 [SRGAP]; abl1
robo1/robo2/100701748 [ROBO2] -| akt3a group (akt3a, akt3b, akt1, akt2, 100702193 [AKT])
abl1 -| ctnnb1/100693960 [CTNNB1] (phosphorylation)
ctnnb1/100693960 [CTNNB1] --- cdh2/100693372 [CDH2]
srgap3/100696098 [SRGAP]/100709810 [SRGAP] -| cdc42 group; rhoca group
akt3a group -| gsk3ba (phosphorylation)
gsk3ba -| ctnnb1/100693960 [CTNNB1] (phosphorylation)
robo3 -> robo1/robo2/100701748 [ROBO2]
100703476 [ITGB2]/109194284 [ITGB2] --- jam3a/jam3b
itga5 group --- jam3a/jam3b
igsf5b/igsf5a --- igsf5b/igsf5a
igsf5b/igsf5a -> magi1b/100696506 [AIP3]
jam3a/jam3b --- cxadr group
cxadr group -> tjp1b/tjp1a; mpdz/si:dkey-92j12.5; magi1b/100696506 [AIP3]; rapgef6
magi1b/100696506 [AIP3] -> rap1aa/rap1b/100692376 [RAP1A]
rapgef6 -> rap1aa/rap1b/100692376 [RAP1A]
cxadr group --- cxadr group
the complex of cntnap1 + cntn1b/cntn1a --- nfascb/nfasca
slit2 --- robo2/100701748 [ROBO2]
robo2/100701748 [ROBO2] -| nck1b
robo2/100701748 [ROBO2] -> srgap3/100696098 [SRGAP]/100709810 [SRGAP]
srgap3/100696098 [SRGAP]/100709810 [SRGAP] -| the complex of myh11a group (myh11a, myh9, 100690099 [MYH9s], 100699125 [MYH9s], 100701079 [MYH9s], 100705764 [MYH9s]) + myl12.2 group (myl12.2, myl9b, myl6, 100710463 [MYL12], zgc:153867)
nck1b -> the complex of waslb/wasla/si:dkey-197j19.6 + pak4 group (pak4, pak6b, pak6, pak1, pak2b, pak5, 100710923 [PAK2], 100690197 [PAK3])
the complex of waslb/wasla/si:dkey-197j19.6 + pak4 group -> actb2 group
nphs1 -> nck1b
esamb/esama --- esamb/esama
esamb/esama -> magi1b/100696506 [AIP3]
clmpb/100698910 [ASAM] --- clmpb/100698910 [ASAM]
clmpb/100698910 [ASAM] -> tjp1b/tjp1a
cntn1b/cntn1a --- cntn1b/cntn1a
cntn1b/cntn1a -> epb41l3b group (epb41l3b, epb41l2, 100695288 [EPB41L1_2_3], si:dkey-178k16.1); fynb/fyna
epb41l3b group --- sptan1/sptbn2
nfascb/nfasca --- cntn1b/cntn1a
l1cama/100712012 [L1CAM] --- cntn1b/cntn1a
ptprz1b/ptprz1a --- cntn1b/cntn1a
cntn2 --- cntn2
cntn2 -> epb41l3b group; kcna1a group (kcna1a, kcna1b, 102076326 [KCNA4], 100696727 [KCNA6], 100707533 [KCNA6]); lyn
cntnap1 -> cntn1b/cntn1a
slit2 --- the complex of robo1 + robo4
the complex of robo1 + robo4 -> cdc42 group; pxnb/100706266 [PXN]; git1
git1 -| arf6a/arf6b
arf6a/arf6b -> rac1a group
pxnb/100706266 [PXN] -| arf6a/arf6b
cdc42 group -> baiap2a/baiap2b/zgc:158689
baiap2a/baiap2b/zgc:158689 -> actb2 group (indirect effect)
ptprdb group (ptprdb, ptprd, ptprfa, ptprsa, ptprsb, 100692990 [PTPRF]) --- ptprdb group
ptprdb group -> ppfia4/100702861 [PPFIA]; the complex of caskin2b/caskin2a + caska/100693503 [CASK]; triob/trio
ppfia4/100702861 [PPFIA] -> erc1/100690550 [ERC1]; rims1b; git1; grip2a/grip1
triob/trio -> rhoca group; rac1a group
lrfn5b/lrfn5a --- ptprdb group
lrrc4ba/lrrc4bb --- ptprdb group
100701892 [LRRC4C] --- ptprfa/100692990 [PTPRF]
ncam1a group (ncam1a, ncam1b, ncam3, ncam2a) --- cntn2
l1cama/100712012 [L1CAM] --- cntn2
appa/appb --- cntn2
ptprz1b/ptprz1a --- cntn2
cntnap2b/cntnap2a -> cntn2
nphs1 --- nphs1; kirrel1a group (kirrel1a, kirrel2, kirrel1b, kirrel3b)
kirrel1a group -> cd2ap; tjp1b/tjp1a; nck1b/nck2a; the complex of pard3ab/pard3 + pard6a/pard6b/pard6gb + prkci; caska/100693503 [CASK]
nck1b/nck2a -> waslb/wasla/si:dkey-197j19.6 (indirect effect)
waslb/wasla/si:dkey-197j19.6 -> arpc5b group (arpc5b, arpc4, arpc3, arpc1a, arpc1b, actr3b, actr2b, arpc2, 100702953 [ARPC5], 100702706 [ARPC4], zgc:86896, 100699229 [ACTR3], 100711948 [ACTR3], zgc:101810) (indirect effect)
arpc5b group -> actb2 group
tjp1b/tjp1a -> magi1b/magi2a/100696506 [AIP3] (indirect effect)
magi1b/magi2a/100696506 [AIP3] -> actb2 group
cd2ap -> nphs2 (indirect effect)
nphs2 -> trpc6b/trpc6a; actb2 group
nphs1 -> cd2ap; tjp1b/tjp1a; nck1b/nck2a; the complex of pard3ab/pard3 + pard6a/pard6b/pard6gb + prkci
kirrel1a group --- nphs1; kirrel1a group
ntrk3b/ntrk3a --- ptprsa/ptprsb
ptprsa/ptprsb -> ctnnb1/100693960 [CTNNB1] (dephosphorylation)
ctnnb1/100693960 [CTNNB1] --- cdh1 group (cdh1, 100696485 [CDH1], 100697919 [CDH1], 100702590 [CDH1], 100703134 [CDH1], 100706561 [CDH1], 106097891 [CDH1])
slitrk1 group (slitrk1, slitrk5b, slitrk5, slitrk6, slitrk2) --- ptprsa/ptprsb
il1rapl1a --- ptprdb/ptprd
ptprdb/ptprd -> mtss1/100697778 [MTSS1]
il1rap/102075875 [IL1RAP] --- ptprdb/ptprd
nlgn4xa group (nlgn4xa, nlgn2b, nlgn1, 100706118 [NLGN]) --- ptprdb/ptprd
mpz --- mpz
mpz -> pmp22a/pmp22b; mbpa/mbp/106096431 [MBP]
rhoaa group (rhoca, rhoaa, rhoab, rac1a, 100693083 [RHOA], 100696538 [RHOA], 100710477 [RHOA], 100696401 [RAC1], 100696834 [RAC1], 100697553 [RAC1], 106096418 [RAC1]) -> ptk2aa/ptk2; bcar1; pxnb/100706266 [PXN]; mylka group (mylka, mylk4b, mylk4a, 100690170 [MYLK], 100704504 [MYLK], 100704596 [MYLK]) (indirect effect)
rhoaa group -> msna group (msna, ezra, ezrb, 100702004 [MSN], 100691947 [RDX], 100697050 [RDX]); actn1/actn4
actn1/actn4 --- actb2 group
msna group --- actb2 group
prkcab group (prkcab, prkcaa, prkcbb, prkcg, 100703205 [PRKCB]) -> mapk14b group (mapk14b, mapk14a, mapk11, mapk12b, mapk12a, mapk13, zgc:171775); mapk9 group (mapk9, mapk8b, mapk8a, mapk10); mapk3/mapk1 (indirect effect)
slitrk3a group (slitrk1, slitrk3a, slitrk2, 100704867 [SLITRK3]) --- ptprdb/ptprd
nectin3b group (nectin3b, nectin3a, nectin1b, nectin1a, nectin4a, nectin4b, 102077830 [NECTIN1], 102077886 [NECTIN1], 102077979 [NECTIN1], 102078547 [NECTIN1], 102078979 [NECTIN1], 102079182 [NECTIN1], 102079645 [NECTIN1], 102079940 [NECTIN1], 102079979 [NECTIN1], 102080174 [NECTIN1], 102080465 [NECTIN1], 109194321 [NECTIN1], 109196111 [NECTIN1], 112844122 [NECTIN1], 112848122 [NECTIN1], 106098674 [NECTIN4], 109194266 [NECTIN4]) --- nectin1b group (nectin1b, nectin1a, 102077830 [NECTIN1], 102077886 [NECTIN1], 102077979 [NECTIN1], 102078547 [NECTIN1], 102078979 [NECTIN1], 102079182 [NECTIN1], 102079645 [NECTIN1], 102079940 [NECTIN1], 102079979 [NECTIN1], 102080174 [NECTIN1], 102080465 [NECTIN1], 109194321 [NECTIN1], 109196111 [NECTIN1], 112844122 [NECTIN1], 112848122 [NECTIN1])
nectin1b group -> afdna/afdnb
afdna/afdnb -> lmo7a/100710239 [LMO7]; si:ch211-286b5.4/102076406 [SSX2IP]; actn1/actn4; sorbs1; vcl/100707163 [VCL]; cdc42 group
si:ch211-286b5.4/102076406 [SSX2IP] -> actb2 group
lmo7a/100710239 [LMO7] -> actb2 group
actn1/actn4 -> actb2 group
cdc42 group -> iqgap1 (indirect effect)
rap1aa/rap1b/100692376 [RAP1A] -> iqgap1 (indirect effect)
sorbs1 -> actb2 group
vcl/100707163 [VCL] -> actb2 group
si:ch1073-15f19.2 --- nectin1b group
nectin3a group (nectin3b, nectin3a, pvrl2l, si:ch73-22o12.1) --- pvrl2l/si:ch73-22o12.1
pvrl2l/si:ch73-22o12.1 -> afdna/afdnb
GD1b/D-Galactosyl-N-acetyl-D-galactosaminyl-(N-acetylneuraminyl)-D-galactosyl-D-glucosylceramide/N-Acetylneuraminyl-D-galactosyl-N-acetyl-D-galactosaminyl-(N-acetylneuraminyl)-D-galactosyl-D-glucosylceramide --- mag group (mag, 100693751 [MAG], 102075866 [MAG], 102076153 [MAG], 102076235 [MAG], 102076258 [MAG], 102077204 [MAG], 102083322 [MAG], 106098922 [MAG], 109200029 [MAG], 109200578 [MAG], 109200579 [MAG], 109204093 [MAG])
mag group -> tuba1c group (tuba1c, tuba5, tubb1, tubb6, tubb4bl, tubb2b, tubb5, 100694867 [TUBA], 100701978 [TUBA], 100702243 [TUBA], 100704022 [TUBA], 100704491 [TUBA], 100708257 [TUBA], 100708793 [TUBA], 100709035 [TUBA], 109194398 [TUBA], 109194646 [TUBA], 109197038 [TUBA], 109197098 [TUBA], 109197651 [TUBA], 112841648 [TUBA], 100691897 [TUBB], 100702414 [TUBB], 100703003 [TUBB], 100704725 [TUBB]); dynll2a/dynll1/dynll2b
cd226 --- pvrl2l/si:ch73-22o12.1
nectin1a group (nectin3b, nectin3a, nectin1b, nectin1a, pvrl2l, nectin4a, nectin4b, 102077830 [NECTIN1], 102077886 [NECTIN1], 102077979 [NECTIN1], 102078547 [NECTIN1], 102078979 [NECTIN1], 102079182 [NECTIN1], 102079645 [NECTIN1], 102079940 [NECTIN1], 102079979 [NECTIN1], 102080174 [NECTIN1], 102080465 [NECTIN1], 109194321 [NECTIN1], 109196111 [NECTIN1], 112844122 [NECTIN1], 112848122 [NECTIN1], si:ch73-22o12.1, 106098674 [NECTIN4], 109194266 [NECTIN4]) --- nectin3b/nectin3a
nectin3b/nectin3a -> afdna/afdnb
nectin4a group (nectin1b, nectin1a, nectin4a, nectin4b, 102077830 [NECTIN1], 102077886 [NECTIN1], 102077979 [NECTIN1], 102078547 [NECTIN1], 102078979 [NECTIN1], 102079182 [NECTIN1], 102079645 [NECTIN1], 102079940 [NECTIN1], 102079979 [NECTIN1], 102080174 [NECTIN1], 102080465 [NECTIN1], 109194321 [NECTIN1], 109196111 [NECTIN1], 112844122 [NECTIN1], 112848122 [NECTIN1], 106098674 [NECTIN4], 109194266 [NECTIN4]) --- nectin4b group (nectin4a, nectin4b, 106098674 [NECTIN4], 109194266 [NECTIN4])
nectin4b group -> afdna/afdnb
cadm4 group (cadm4, cadm1b, cadm1a, cadm2a, cadm3, nectin1b, nectin1a, 100695412 [CADM2], 112846610 [CADM3], 102077830 [NECTIN1], 102077886 [NECTIN1], 102077979 [NECTIN1], 102078547 [NECTIN1], 102078979 [NECTIN1], 102079182 [NECTIN1], 102079645 [NECTIN1], 102079940 [NECTIN1], 102079979 [NECTIN1], 102080174 [NECTIN1], 102080465 [NECTIN1], 109194321 [NECTIN1], 109196111 [NECTIN1], 112844122 [NECTIN1], 112848122 [NECTIN1]) --- cadm3/112846610 [CADM3]
cadm3/112846610 [CADM3] -> caska/100693503 [CASK]; mpp3a group (mpp3a, mpp7a, 100690268 [MPP3], 100696384 [MPP3]); epb41l3b group
mpp3a group -> actb2 group (indirect effect)
caska/100693503 [CASK] -> actb2 group (indirect effect)
epb41l3b group -> actb2 group (indirect effect)
cadm1b group (cadm1b, cadm1a, cadm2a, nectin3b, nectin3a, cadm3, 100695412 [CADM2], 112846610 [CADM3]) --- cadm1b/cadm1a
cadm1b/cadm1a -> caska/100693503 [CASK]; mpp3a group; epb41l3b group
cd2/100707126 [CD2]/102076862 [CD2] --- 102081801 [CD48]
102081801 [CD48] -> sh2d1ab/102080824 [SH2D1A]; si:ch73-264p11.1; ptpn6/ptpn11a/ptpn11b; inpp5d; cskl/100697411 [CSK]
sh2d1ab/102080824 [SH2D1A] -> fynb/fyna/lck
fynb/fyna/lck -> prkcq; inpp5d (phosphorylation)
inpp5d -> dok1b/dok2/102080803 [DOK1] (indirect effect)
dok1b/dok2/102080803 [DOK1] -> rasa1a (indirect effect)
si:ch73-264p11.1 -> fynb/fyna
fynb/fyna -> plcg1/plcg2/100711065 [PLCG1] (phosphorylation)
plcg1/plcg2/100711065 [PLCG1] -> Calcium cation (indirect effect)
plcg1/plcg2/100711065 [PLCG1] -> mapk3/mapk1 (indirect effect)
si:cabz01074946.1 --- si:cabz01074946.1
si:cabz01074946.1 -> sh2d1ab/102080824 [SH2D1A]; si:ch73-264p11.1; ptpn6/ptpn11a/ptpn11b; inpp5d; cskl/100697411 [CSK]
crtam --- cadm1b/cadm1a
pvrl2l/si:ch73-22o12.1 --- cd226
cd226 -> the complex of 100708169 [ITGAL] group + fynb/fyna; grb2b/100707796 [GRB2]
grb2b/100707796 [GRB2] -> lcp2a
grb2b/100707796 [GRB2] -> pik3r3b group (pik3r3b, pik3r1, pik3r2, pik3cb, pik3ca, pik3cd, 100708273 [PIK3R1_2_3], 100709733 [PIK3R1_2_3], 100710015 [PIK3R1_2_3], 100706609 [PIK3CA_B_D], zgc:158659) (indirect effect)
pik3r3b group -> akt3a group (indirect effect)
akt3a group -| foxo1a (phosphorylation)
lcp2a -> vav1 group (vav1, vav2, vav3a, 100691909 [VAV]) (indirect effect)
vav1 group -> plcg1/plcg2/100711065 [PLCG1] (indirect effect)
grb2b/100707796 [GRB2] -> inpp5d
inpp5d -| map2k1/map2k2b/map2k2a; pik3r3b group; traf6 (indirect effect)
109197705 [CD28] -> pik3r3b group; grb2b/100707796 [GRB2]
pik3r3b group -> pdpk1b (indirect effect)
pdpk1b -> akt3a group (indirect effect)
nectin1b group --- si:ch1073-15f19.2
si:ch1073-15f19.2 -> grb2b/100707796 [GRB2]

Genes
100690170: myosin light chain kinase, smooth muscle [K00907; EC 2.7.11.18]
mylka (100694458): myosin light chain kinase, smooth muscle isoform X1 [K00907; EC 2.7.11.18]
mylk4b (100698528): myosin light chain kinase family member 4 isoform X1 [K00907; EC 2.7.11.18]
100704504: myosin light chain kinase, smooth muscle isoform X1 [K00907; EC 2.7.11.18]
mylk4a (100704574): myosin light chain kinase 3 isoform X2 [K00907; EC 2.7.11.18]
100704596: myosin light chain kinase, smooth muscle [K00907; EC 2.7.11.18]
pik3cb (100691322): phosphatidylinositol 4,5-bisphosphate 3-kinase catalytic subunit beta isoform [K00922; EC 2.7.1.153]
pik3ca (100704479): phosphatidylinositol 4,5-bisphosphate 3-kinase catalytic subunit alpha isoform [K00922; EC 2.7.1.153]
pik3cd (100705849): phosphatidylinositol 4,5-bisphosphate 3-kinase catalytic subunit delta isoform [K00922; EC 2.7.1.153]
100706609: phosphatidylinositol 4,5-bisphosphate 3-kinase catalytic subunit alpha isoform [K00922; EC 2.7.1.153]
zgc:158659 (100707861): phosphatidylinositol 4,5-bisphosphate 3-kinase catalytic subunit alpha isoform [K00922; EC 2.7.1.153]
plcg1 (100704581): 1-phosphatidylinositol 4,5-bisphosphate phosphodiesterase gamma-1 [K01116; EC 3.1.4.11]
100711065: 1-phosphatidylinositol 4,5-bisphosphate phosphodiesterase gamma-1 [K01116; EC 3.1.4.11]
ctnnb1 (100690187): catenin beta-1 isoform X1 [K02105]
100693960: catenin beta-1 isoform X1 [K02105]
pik3r3b (100690473): phosphoinositide-3-kinase regulatory subunit alpha/beta/delta [K02649]
pik3r1 (100691647): phosphatidylinositol 3-kinase regulatory subunit alpha isoform X1 [K02649]
pik3r2 (100693657): phosphoinositide-3-kinase regulatory subunit alpha/beta/delta [K02649]
100708273: phosphoinositide-3-kinase regulatory subunit alpha/beta/delta [K02649]
100709733: phosphoinositide-3-kinase regulatory subunit alpha/beta/delta [K02649]
100710015: phosphoinositide-3-kinase regulatory subunit alpha/beta/delta [K02649]
prkcab (100698523): protein kinase C alpha type isoform X2 [K02677; EC 2.7.11.13]
prkcaa (100699878): protein kinase C alpha type isoform X1 [K02677; EC 2.7.11.13]
gsk3ba (100712404): glycogen synthase kinase-3 beta isoform X2 [K03083; EC 2.7.11.26]
inpp5d (100694140): phosphatidylinositol 3,4,5-trisphosphate 5-phosphatase 1 [K03084; EC 3.1.3.86]
traf6 (100703551): TNF receptor-associated factor 6 [K03175; EC 2.3.2.27]
fga (100693197): fibrinogen alpha chain [K03903]
fgb (100689963): fibrinogen beta chain [K03904]
fgg (100704975): fibrinogen gamma chain [K03905]
pard3ab (100698856): partitioning defective 3 homolog isoform X1 [K04237]
pard3 (100702913): partitioning defective 3 homolog isoform X1 [K04237]
rasa1a (100707127): Ras GTPase-activating protein 1 [K04352]
rap1aa (100690250): ras-related protein Rap-1A [K04353]
100692376: ras-related protein Rap-1A [K04353]
fgfr1a (100698136): fibroblast growth factor receptor 1a precursor [K04362; EC 2.7.10.1]
100707841: fibroblast growth factor receptor 1-A isoform X1 [K04362; EC 2.7.10.1]
100708380: fibroblast growth factor receptor 1-A [K04362; EC 2.7.10.1]
si:ch211-167j9.5 (102078731): tyrosine kinase receptor Cad96Ca [K04362; EC 2.7.10.1]
100707796: growth factor receptor-bound protein 2 [K04364]
grb2b (100711914): growth factor receptor-bound protein 2 [K04364]
map2k1 (100694033): dual specificity mitogen-activated protein kinase kinase 1 [K04368; EC 2.7.12.2]
map2k2b (100697571): dual specificity mitogen-activated protein kinase kinase 2 [K04369; EC 2.7.12.2]
map2k2a (100708547): dual specificity mitogen-activated protein kinase kinase 2 [K04369; EC 2.7.12.2]
mapk3 (100697722): mitogen-activated protein kinase 1 [K04371; EC 2.7.11.24]
mapk1 (100701546): mitogen-activated protein kinase 1 [K04371; EC 2.7.11.24]
100696401: ras-related C3 botulinum toxin substrate 1-like [K04392]
100696834: ras-related C3 botulinum toxin substrate 1-like [K04392]
100697553: ras-related C3 botulinum toxin substrate 1 [K04392]
rac1a (100708583): ras-related C3 botulinum toxin substrate 1 [K04392]
106096418: ras-related C3 botulinum toxin substrate 1-like isoform X3 [K04392]
cdc42 (100691174): cell division control protein 42 homolog isoform X1 [K04393]
100696557: cell division control protein 42 homolog [K04393]
100697482: cell division control protein 42 homolog isoform X2 [K04393]
100705174: cell division control protein 42 homolog isoform X1 [K04393]
100705444: cell division control protein 42 homolog isoform X3 [K04393]
100705703: cell division control protein 42 homolog isoform X2 [K04393]
cdc42l (100712562): cell division control protein 42 homolog [K04393]
106096466: cell division control protein 42 homolog isoform X1 [K04393]
109196582: cell division control protein 42 homolog [K04393]
pak1 (100698864): serine/threonine-protein kinase PAK 1 isoform X2 [K04409; EC 2.7.11.1]
pak2b (100708502): serine/threonine-protein kinase PAK 2 [K04410; EC 2.7.11.1]
100710923: serine/threonine-protein kinase PAK 2 isoform X1 [K04410; EC 2.7.11.1]
mapk9 (100692379): mitogen-activated protein kinase 9 isoform X1 [K04440; EC 2.7.11.24]
mapk8b (100702235): mitogen-activated protein kinase 8 isoform X1 [K04440; EC 2.7.11.24]
mapk8a (100704139): mitogen-activated protein kinase 8 isoform X2 [K04440; EC 2.7.11.24]
mapk10 (100711054): mitogen-activated protein kinase 10 isoform X3 [K04440; EC 2.7.11.24]
mapk14b (100692416): mitogen-activated protein kinase 14 isoform X1 [K04441; EC 2.7.11.24]
zgc:171775 (100693447): mitogen-activated protein kinase 14A [K04441; EC 2.7.11.24]
mapk14a (100699484): mitogen-activated protein kinase 14A isoform X1 [K04441; EC 2.7.11.24]
mapk11 (100700904): mitogen-activated protein kinase 11 [K04441; EC 2.7.11.24]
mapk12b (100701183): mitogen-activated protein kinase 12 [K04441; EC 2.7.11.24]
mapk12a (100702632): mitogen-activated protein kinase 12 [K04441; EC 2.7.11.24]
mapk13 (100706560): mitogen-activated protein kinase 13 [K04441; EC 2.7.11.24]
akt3a (100691860): RAC-gamma serine/threonine-protein kinase [K04456; EC 2.7.11.1]
akt3b (100692017): RAC-gamma serine/threonine-protein kinase [K04456; EC 2.7.11.1]
100702193: RAC-beta serine/threonine-protein kinase isoform X1 [K04456; EC 2.7.11.1]
akt1 (100705233): RAC-alpha serine/threonine-protein kinase [K04456; EC 2.7.11.1]
akt2 (100707971): RAC-beta serine/threonine-protein kinase [K04456; EC 2.7.11.1]
100693083: rho-related GTP-binding protein RhoA-D [K04513]
rhoca (100694803): rho-related GTP-binding protein RhoA-D [K04513]
100696538: rho-related GTP-binding protein RhoA-C [K04513]
rhoaa (100698785): rho-related GTP-binding protein RhoA-C [K04513]
rhoab (100707445): rho-related GTP-binding protein RhoA-B [K04513]
100710477: rho-related GTP-binding protein RhoA-B [K04513]
appa (100694218): amyloid-beta A4 protein isoform X1 [K04520]
appb (100709268): amyloid-beta A4 protein isoform X1 [K04520]
il1rap (100703991): interleukin 1 receptor accessory protein [K04723]
102075875: interleukin 1 receptor accessory protein [K04723]
kcna1a (100703256): potassium voltage-gated channel subfamily A member 1 [K04874]
kcna1b (100706932): potassium voltage-gated channel subfamily A member 1 [K04874]
102076326: potassium voltage-gated channel Shaker-related subfamily A member 4 [K04877]
100696727: shaker-related potassium channel tsha2 [K04879]
100707533: shaker-related potassium channel tsha2-like [K04879]
100703353: potassium voltage-gated channel subfamily KQT member 2 isoform X9 [K04927]
kcnq3 (100707038): potassium voltage-gated channel KQT-like subfamily member 3 [K04928]
trpc6b (100698870): transient receptor potential cation channel subfamily C member 6 [K04969]
trpc6a (100706122): transient receptor potential cation channel subfamily C member 6 [K04969]
kdr (100692052): vascular endothelial growth factor receptor 2 isoform X1 [K05098; EC 2.7.10.1]
